Organism: Flavobacterium bizetiae. Proteins placed by automatic annotation (unreviewed entries).

Sub-pathway: dUMP from dCTP (dUTP route)
Step 2 of 2: dUTP diphosphatase (EC 3.6.1.23). Genes: dut (FLA105534_02772, A0A6J4GNQ4)
  dUTP + H2O = dUMP + diphosphate + H(+) [RHEA:10248]

Pathway: dUMP biosynthesis (pyrimidine metabolism) in Flavobacterium bizetiae.
